Organism: Mucilaginibacter ginkgonis. Proteins placed by automatic annotation (unreviewed entries).

Sub-pathway: D-alanine from L-alanine
Step 1 of 1: alanine racemase (EC 5.1.1.1). Genes: GO620_005730 (A0A6I4HX84)
  L-alanine = D-alanine [RHEA:20249]

Pathway: D-alanine biosynthesis (amino-acid biosynthesis) in Mucilaginibacter ginkgonis.
